Urea cycle in Calditerricola satsumensis

Class: Nitrogen metabolism. Proteins placed by automatic annotation (unreviewed entries).

Sub-pathway: L-ornithine and urea from L-arginine
Step 1 of 1: arginase (EC 3.5.3.1). Genes: GCM10007043_10020 (A0A8J3BB41)
  L-arginine + H2O = urea + L-ornithine [RHEA:20569]
